Valine, leucine, and isoleucine metabolism in Anaerobacillus macyae DSM 16346
Subsystem of AGORA2 Anaerobacillus macyae DSM 16346, a genome-scale metabolic model of Anaerobacillus macyae DSM 16346, version 2.01. It holds 38 reactions and 48 genes.

1. (R)-2,3-Dihydroxy-3-methylpentanoate:NADP+ oxidoreductase (23DHMPO), EC 1.1.1.86
   (R)-2,3-Dihydroxy-3-methylpentanoate + Nicotinamide adenine dinucleotide phosphate <-> (R)-3-Hydroxy-3-methyl-2-oxopentanoate + proton + Nicotinamide adenine dinucleotide phosphate - reduced  (cytosol)
   Genes: AB986_RS14735

2. (S)-2-Aceto-2-hydroxybutanoate isomerase (2AHBUTI), EC 1.1.1.86, 5.4.99.3
   (S)-2-Aceto-2-hydroxybutanoate <-> (R)-3-Hydroxy-3-methyl-2-oxopentanoate  (cytosol)
   Genes: AB986_RS14735

3. (S)-2-methylbutanoyl-CoA:enzyme N6-(dihydrolipoyl)lysine S-(2-methylbutanoyl)transferase (2MEBCOADH), EC 2.3.1.168
   2-methylbutanoyl-CoA(4-) + dihydrolipoamide <-> S-(2-Methylbutanoyl)-dihydrolipoamide + Coenzyme A  (cytosol)
   Genes: AB986_RS00745 or AB986_RS18825

4. 3-methylbutanoyl-CoA:enzyme N6-(dihydrolipoyl)lysine (3MEBCOADH), EC 2.3.1.168
   dihydrolipoamide + Isovaleryl-CoA <-> S-(2-Methylbutanoyl)-dihydrolipoamide + Coenzyme A  (cytosol)
   Genes: AB986_RS00745 or AB986_RS18825

5. LPAMMBT2, EC 1.2.4.4
   2-Methyl-1-hydroxybutyl-TPP + lipoamide <-> S-(2-Methylbutanoyl)-dihydrolipoamide + Thiamine diphosphate  (cytosol)
   Genes: (AB986_RS00735 or AB986_RS18835) and (AB986_RS00740 or AB986_RS18830)

6. Branched-chain alpha-keto acid dehydrogenase, E1 component, beta subunit (EC 1.2.4.4) (3MOBDC2)
   3-methyl-2-oxobutanoate + proton + Thiamine diphosphate -> 2-Methyl-1-hydroxypropyl-TPP + Carbon dioxide  (cytosol)
   Genes: (AB986_RS18835 or AB986_RS00735) and (AB986_RS00740 or AB986_RS18830)

7. LPAMMPT, EC 1.2.4.4
   2-Methyl-1-hydroxypropyl-TPP + lipoamide <-> S-(2-Methylpropanoyl)-dihydrolipoamide + Thiamine diphosphate  (cytosol)
   Genes: (AB986_RS18830 or AB986_RS00740) and (AB986_RS00735 or AB986_RS18835)

8. 2-methylpropanoyl-coa[c]:enzyme N6-(dihydrolipoyl)lysine (DHLCOALT), EC 2.3.1.168
   dihydrolipoamide + isobutyryl-CoA(4-) <-> S-(2-Methylpropanoyl)-dihydrolipoamide + Coenzyme A  (cytosol)
   Genes: AB986_RS18825 or AB986_RS00745

9. 3 methyl 2 oxopentanoate decarboxylase (3MOPDC2), EC 1.2.4.4
   3-methyl-2-oxopentanoate + proton + Thiamine diphosphate -> 2-Methyl-1-hydroxybutyl-TPP + Carbon dioxide  (cytosol)
   Genes: (AB986_RS18830 or AB986_RS00740) and (AB986_RS00735 or AB986_RS18835)

10. 4-methyl-2-oxopentanoate decarboxylase (4MOPDC2), EC 1.2.4.4
   4-methyl-2-oxopentanoate + proton + Thiamine diphosphate -> 3-Methyl-1-hydroxybutyl-TPP + Carbon dioxide  (cytosol)
   Genes: (AB986_RS18835 or AB986_RS00735) and (AB986_RS00740 or AB986_RS18830)

11. LPAMMBT, EC 1.2.4.4
   3-Methyl-1-hydroxybutyl-TPP + lipoamide <-> S-(3-Methylbutanoyl)-dihydrolipoamide + Thiamine diphosphate  (cytosol)
   Genes: (AB986_RS18835 or AB986_RS00735) and (AB986_RS00740 or AB986_RS18830)

12. (S)-2-Aceto-2-hydroxybutanoate pyruvate-lyase (carboxylating) (ACHBPL), EC 2.2.1.6
   2-Oxobutanoate + Hydroxy ethyl Thiamin diphosphate <-> (S)-2-Aceto-2-hydroxybutanoate + Thiamine diphosphate  (cytosol)
   Genes: AB986_RS14725 and AB986_RS14730

13. pyruvatethiamin diphosphate acetaldehydetransferase (ACLS_a), EC 2.2.1.6
   proton + Pyruvate + Thiamine diphosphate -> Carbon dioxide + Hydroxy ethyl Thiamin diphosphate  (cytosol)
   Genes: (AB986_RS14730 and AB986_RS14725) or (AB986_RS06065 and AB986_RS06060)

14. 2-Acetolactate pyruvate-lyase (carboxylating) (ACLS_b), EC 2.2.1.6
   (S)-2-Acetolactate + Thiamine diphosphate <-> Hydroxy ethyl Thiamin diphosphate + Pyruvate  (cytosol)
   Genes: AB986_RS14725 and AB986_RS14730

15. Lipoamide synthase (LPAMS), EC 1.2.4.1
   S-Acetyldihydrolipoamide + Thiamine diphosphate -> Hydroxy ethyl Thiamin diphosphate + lipoamide  (cytosol)
   Genes: AB986_RS06060 and AB986_RS06065

16. (S)-2-methylbutanoyl-CoA:oxygen 2,3-oxidoreductase (ACOAD20), EC 1.3.8.1
   2 2-methylbutanoyl-CoA(4-) + O2 -> 2 2-methylcrotonoyl-CoA(4-) + 2 Water  (cytosol)
   Genes: AB986_RS11685 or AB986_RS00030 or AB986_RS03245 or AB986_RS03275 or AB986_RS11680 or AB986_RS03400 or AB986_RS04315 or AB986_RS20035 or AB986_RS09545 or AB986_RS02760 or AB986_RS14625

17. acyl-CoA dehydrogenase (Isobutiryl-CoA) (ACOADH2), EC 1.3.8.1
   2 isobutyryl-CoA(4-) + O2 -> 2 2-Methylprop-2-enoyl-CoA + 2 Water  (cytosol)
   Genes: AB986_RS14625 or AB986_RS20035 or AB986_RS09545 or AB986_RS02760 or AB986_RS04315 or AB986_RS11680 or AB986_RS03400 or AB986_RS03275 or AB986_RS00030 or AB986_RS11685 or AB986_RS03245

18. dihydroxy-acid dehydratase (2,3-dihydroxy-3-methylbutanoate) (DHAD1), EC 4.2.1.9
   (R)-2,3-Dihydroxy-3-methylbutanoate -> 3-methyl-2-oxobutanoate + Water  (cytosol)
   Genes: AB986_RS14130

19. 3-methyl-2-oxobutanoate synthase (3MOBS), EC 2.3.3.13, 4.1.3.12
   3-Carboxy-3-hydroxy-4-methylpentanoate + Coenzyme A + proton <-> 3-methyl-2-oxobutanoate + Acetyl-CoA + Water  (cytosol)
   Genes: AB986_RS14740

20. Valine dehydrogenase (NAD+) (L_VALMOD), EC 1.4.1.23
   Water + Nicotinamide adenine dinucleotide + L-valine <-> 3-methyl-2-oxobutanoate + proton + Nicotinamide adenine dinucleotide - reduced + Ammonium  (cytosol)
   Genes: AB986_RS18840 or AB986_RS00720

21. Valine Transaminase (VALTA), EC 2.6.1.42, 2.6.1.6
   2-Oxoglutarate + L-valine <-> 3-methyl-2-oxobutanoate + L-glutamate  (cytosol)
   Genes: AB986_RS14720 or AB986_RS02600

22. Isoleucine Transaminase (ILETA), EC 2.6.1.42
   2-Oxoglutarate + L-isoleucine <-> 3-methyl-2-oxopentanoate + L-glutamate  (cytosol)
   Genes: AB986_RS02600 or AB986_RS14720

23. Leucine Transaminase (LEUTA), EC 2.6.1.42, 2.6.1.6, 2.6.1.67
   2-Oxoglutarate + L-leucine <-> 4-methyl-2-oxopentanoate + L-glutamate  (cytosol)
   Genes: AB986_RS02600 or AB986_RS14720

24. Dihydroxy-acid dehydratase (2,3-dihydroxy-3-methylpentanoate) (DHAD2), EC 4.2.1.9
   (R)-2,3-Dihydroxy-3-methylpentanoate -> 3-methyl-2-oxopentanoate + Water  (cytosol)
   Genes: AB986_RS14130

25. 3 hydroxyisobutyrate dehydrogenase (HIBD), EC 1.1.1.31
   3-hydroxy-2-methylpropanoate + Nicotinamide adenine dinucleotide -> 2-methyl-3-oxopropanoate + proton + Nicotinamide adenine dinucleotide - reduced  (cytosol)
   Genes: AB986_RS03250 or AB986_RS14615 or AB986_RS02735

26. methylmalonate-semialdehyde dehydrogenase (MMSAD1), EC 1.2.1.27
   2-methyl-3-oxopropanoate + Coenzyme A + Nicotinamide adenine dinucleotide -> Carbon dioxide + Nicotinamide adenine dinucleotide - reduced + Propanoyl-CoA  (cytosol)
   Genes: AB986_RS08590 or AB986_RS03485

27. 3-isopropylmalate dehydrogenase (EC 1.1.1.85) (IPMDr)
   3-Carboxy-2-hydroxy-4-methylpentanoate + Nicotinamide adenine dinucleotide <-> 3-Carboxy-4-methyl-2-oxopentanoate + proton + Nicotinamide adenine dinucleotide - reduced  (cytosol)
   Genes: AB986_RS14745

28. 3-isopropylmalate dehydratase (IPPMIa), EC 4.2.1.33
   3-Carboxy-2-hydroxy-4-methylpentanoate <-> 2-Isopropylmaleate + Water  (cytosol)
   Genes: AB986_RS14755 or AB986_RS14750 or (AB986_RS14750 and AB986_RS14755)

29. 2-isopropylmalate hydratase (IPPMIb), EC 4.2.1.33
   2-Isopropylmaleate + Water <-> 3-Carboxy-3-hydroxy-4-methylpentanoate  (cytosol)
   Genes: AB986_RS14755 or AB986_RS14750 or (AB986_RS14755 and AB986_RS14750)

30. ketol-acid reductoisomerase (2,3-dihydroxy-3-methylbutanoate) (KARA1), EC 1.1.1.86
   (R)-2,3-Dihydroxy-3-methylbutanoate + Nicotinamide adenine dinucleotide phosphate <-> (S)-2-Acetolactate + proton + Nicotinamide adenine dinucleotide phosphate - reduced  (cytosol)
   Genes: AB986_RS14735

31. (S)-2-Acetolactate isomerase (ALACI), EC 5.4.99.3, 1.1.1.86
   (S)-2-Acetolactate <-> 2-Oxo-3-hydroxyisovalerate  (cytosol)
   Genes: AB986_RS14735

32. ketol-acid reductoisomerase (2,3-dihydroxy-3-methylbutanoate) (KARA3), EC 1.1.1.86
   (R)-2,3-Dihydroxy-3-methylbutanoate + Nicotinamide adenine dinucleotide phosphate <-> 2-Oxo-3-hydroxyisovalerate + proton + Nicotinamide adenine dinucleotide phosphate - reduced  (cytosol)
   Genes: AB986_RS14735

33. L-leucine:NAD+ oxidoreductase(deaminating) irreversible (LLEUD)
   Water + L-leucine + Nicotinamide adenine dinucleotide -> 4-methyl-2-oxopentanoate + proton + Nicotinamide adenine dinucleotide - reduced + Ammonium  (cytosol)
   Genes: AB986_RS18840 or AB986_RS00720

34. ile-L[c]:nad[c]+ oxidoreductase(deaminating) irreversible (L_ILE3MRi)
   Water + L-isoleucine + Nicotinamide adenine dinucleotide -> 3-methyl-2-oxopentanoate + proton + Nicotinamide adenine dinucleotide - reduced + Ammonium  (cytosol)
   Genes: AB986_RS18840 or AB986_RS00720

35. 2-Methylacetyl-CoA thiolase (MACCOAT), EC 2.3.1.16
   2-methylacetoacetyl-CoA(4-) + Coenzyme A -> Acetyl-CoA + Propanoyl-CoA  (cytosol)
   Genes: AB986_RS11670 or (AB986_RS01725 or AB986_RS09550 or AB986_RS14620 or AB986_RS02715 or AB986_RS03240)

36. Methylcrotonyl-CoA carboxylase (MCCCr), EC 6.4.1.4
   3-methylbut-2-enoyl-CoA(4-) + ATP + Bicarbonate <-> trans-3-methylglutaconyl-CoA(5-) + ADP + proton + hydrogenphosphate  (cytosol)
   Genes: unknown gene and AB986_RS05750

37. methylmalonate-semialdehyde dehydrogenase (malonic semialdehyde) (MMSAD3), EC 1.2.1.27
   Coenzyme A + 3-oxopropanoate + Nicotinamide adenine dinucleotide -> Acetyl-CoA + Carbon dioxide + Nicotinamide adenine dinucleotide - reduced  (cytosol)
   Genes: AB986_RS03485 or AB986_RS08590

38. 3-oxoacid CoA-transferase (Succinyl-CoA: acetoacetate) (OCOAT1), EC 2.8.3.5
   Acetoacetate + Succinyl-CoA -> Acetoacetyl-CoA + Succinate  (cytosol)
   Genes: (AB986_RS18460 or AB986_RS01735) or (AB986_RS04480 or AB986_RS01730 or AB986_RS18465)

Genes: AB986_RS14735, AB986_RS00745, AB986_RS18825, AB986_RS18835, AB986_RS00735, AB986_RS00740, AB986_RS18830, AB986_RS14740, AB986_RS14725, AB986_RS14730, AB986_RS06065, AB986_RS06060, AB986_RS11685, AB986_RS00030, AB986_RS03245, AB986_RS03275, AB986_RS11680, AB986_RS03400, AB986_RS04315, AB986_RS20035, AB986_RS09545, AB986_RS02760, AB986_RS14625, AB986_RS14130, AB986_RS03250, AB986_RS14615, AB986_RS02735, AB986_RS02600, AB986_RS14720, AB986_RS14745, AB986_RS14755, AB986_RS14750, AB986_RS18840, AB986_RS00720, AB986_RS11670, AB986_RS01725, AB986_RS09550, AB986_RS14620, AB986_RS02715, AB986_RS03240, AB986_RS05750, AB986_RS08590, AB986_RS03485, AB986_RS18460, AB986_RS01735, AB986_RS04480, AB986_RS01730, AB986_RS18465